Lipoprotein biosynthesis (N-acyl transfer) in Mucilaginibacter xinganensis

Class: Protein modification. Proteins placed by automatic annotation (unreviewed entries).

Member: apolipoprotein N-acyltransferase (EC 2.3.1.269). Genes: lnt (MuYL_1031, A0A223NTV1)
  N-terminal S-1,2-diacyl-sn-glyceryl-L-cysteinyl-[lipoprotein] + a glycerophospholipid = N-acyl-S-1,2-diacyl-sn-glyceryl-L-cysteinyl-[lipoprotein] + a 2-acyl-sn-glycero-3-phospholipid + H(+) [RHEA:48228]
